Organism: Mycobacterium nebraskense. Proteins placed by automatic annotation (unreviewed entries).

Sub-pathway: UDP-alpha-D-glucuronate from UDP-alpha-D-glucose
Step 1 of 1: UDP-glucose 6-dehydrogenase (EC 1.1.1.22). Genes: AWC17_12420 (A0A1X1Z2Q0)
  UDP-alpha-D-glucose + 2 NAD(+) + H2O = UDP-alpha-D-glucuronate + 2 NADH + 3 H(+) [RHEA:23596]

Pathway: UDP-alpha-D-glucuronate biosynthesis (nucleotide-sugar biosynthesis) in Mycobacterium nebraskense.
